XMP biosynthesis via de novo pathway in Spiroplasma syrphidicola EA-1

Class: Purine metabolism. Proteins placed by automatic annotation (unreviewed entries).

Sub-pathway: XMP from IMP
Step 1 of 1: IMP dehydrogenase (EC 1.1.1.205). Genes: guaB (SSYRP_v1c10150, R4U542)
  IMP + NAD(+) + H2O = XMP + NADH + H(+) [RHEA:11708]
